Organism: Picea sitchensis. Proteins placed by automatic annotation (unreviewed entries).

Member: enoyl-CoA hydratase (EC 4.2.1.17); 3-hydroxybutyryl-CoA epimerase (EC 5.1.2.3); Delta(3)-Delta(2)-enoyl-CoA isomerase (EC 5.3.3.8). Genes: A9NV15, B8LR51
  a (3S)-3-hydroxyacyl-CoA = a (2E)-enoyl-CoA + H2O [RHEA:16105]
  a 4-saturated-(3S)-3-hydroxyacyl-CoA = a (3E)-enoyl-CoA + H2O [RHEA:20724]
  (3S)-3-hydroxybutanoyl-CoA = (3R)-3-hydroxybutanoyl-CoA [RHEA:21760]
  a (3E)-enoyl-CoA = a 4-saturated (2E)-enoyl-CoA [RHEA:45228]
  a (3Z)-enoyl-CoA = a 4-saturated (2E)-enoyl-CoA [RHEA:45900]
Other members. Genes: A9NUY4

Pathway: fatty acid beta-oxidation (lipid metabolism) in Picea sitchensis.
